A KEGG organism pathway
Organism: Vibrio mediterranei (Prokaryotes > Bacteria > other Gammaproteobacteria > Vibrio)
Projected from a reference pathway through KEGG orthologs, so not all of it need apply to this organism.

## Reactions
  5-Carboxy-2-pentenoyl-CoA => (3S)-3-Hydroxyadipyl-CoA. 5-Carboxy-2-pentenoyl-CoA + H2O <=> (3S)-3-Hydroxyadipyl-CoA (R06942, EC 4.2.1.17). Catalysed by 3-hydroxyacyl-CoA dehydrogenase / enoyl-CoA hydratase / 3-hydroxybutyryl-CoA epimerase: BSZ05_01580; 3-hydroxyacyl-CoA dehydrogenase / enoyl-CoA hydratase / 3-hydroxybutyryl-CoA epimerase / enoyl-CoA isomerase: BSZ05_06430.
  (3S)-3-Hydroxyadipyl-CoA => 3-Oxoadipyl-CoA. (3S)-3-Hydroxyadipyl-CoA + NAD+ <=> 3-Oxoadipyl-CoA + NADH + H+ (R06941, EC 1.1.1.35). Catalysed by 3-hydroxyacyl-CoA dehydrogenase / enoyl-CoA hydratase / 3-hydroxybutyryl-CoA epimerase: BSZ05_01580; 3-hydroxyacyl-CoA dehydrogenase / enoyl-CoA hydratase / 3-hydroxybutyryl-CoA epimerase / enoyl-CoA isomerase: BSZ05_06430.

Name of this pathway: Caprolactam degradation - Vibrio mediterranei
KEGG pathway vsh00930
Class: Metabolism > Xenobiotics biodegradation and metabolism
